Organism: Hermanssonia centrifuga. Proteins placed by automatic annotation (unreviewed entries).

Member: acyl-CoA oxidase (EC 1.3.3.6). Genes: PHLCEN_2v3317 (A0A2R6QM75)
  a 2,3-saturated acyl-CoA + O2 = a (2E)-enoyl-CoA + H2O2 [RHEA:38959]

Pathway: peroxisomal fatty acid beta-oxidation (lipid metabolism) in Hermanssonia centrifuga.
